Protoporphyrin-IX biosynthesis in Gordonia jinghuaiqii

Class: Porphyrin-containing compound metabolism. Proteins placed by automatic annotation (unreviewed entries).

Sub-pathway: 5-aminolevulinate from L-glutamyl-tRNA(Glu)
Step 1 of 2: glutamyl-tRNA reductase (EC 1.2.1.70). Genes: hemA (H1R19_04490, A0A7D7QH46)
  (S)-4-amino-5-oxopentanoate + tRNA(Glu) + NADP(+) = L-glutamyl-tRNA(Glu) + NADPH + H(+) [RHEA:12344]
Step 2 of 2: glutamate-1-semialdehyde 2,1-aminomutase (EC 5.4.3.8). Genes: hemL (H1R19_04655, A0A7D7R442)
  (S)-4-amino-5-oxopentanoate = 5-aminolevulinate [RHEA:14265]

Sub-pathway: coproporphyrinogen-III from 5-aminolevulinate
Step 1 of 4: porphobilinogen synthase (EC 4.2.1.24). Genes: hemB (H1R19_04505, A0A7D7LSM5)
  2 5-aminolevulinate = porphobilinogen + 2 H2O + H(+) [RHEA:24064]
Step 4 of 4: uroporphyrinogen decarboxylase (EC 4.1.1.37). Genes: hemE (H1R19_10865, A0A7D7R5H4)
  uroporphyrinogen III + 4 H(+) = coproporphyrinogen III + 4 CO2 [RHEA:19865]
